Organism: Alistipes communis. Proteins placed by automatic annotation (unreviewed entries).

Member: tRNA-guanosine(34) preQ1 transglycosylase (EC 2.4.2.29). Genes: tgt (A5CBH24_12110, A0A4Y1WUV6)
  7-aminomethyl-7-carbaguanine + guanosine(34) in tRNA = 7-aminomethyl-7-carbaguanosine(34) in tRNA + guanine [RHEA:24104]
Member: S-adenosylmethionine:tRNA ribosyltransferase-isomerase (EC 2.4.99.17). Genes: queA_1 (A5CBH24_12590, A0A3D3YLF3)
  7-aminomethyl-7-carbaguanosine(34) in tRNA + S-adenosyl-L-methionine = epoxyqueuosine(34) in tRNA + adenine + L-methionine + 2 H(+) [RHEA:32155]

Pathway: tRNA-queuosine biosynthesis (trna modification) in Alistipes communis.
